One subsystem of AGORA2 Corynebacteriumruchotii NCTC10254, a genome-scale metabolic model of Corynebacteriumruchotii NCTC10254, version 2.01: 3 reactions and 4 genes.
Reactions are grouped by the subsystem they have in other AGORA2 strains.

1. Superoxide Dismutase, EC 1.15.1.1
   2 H+ + 2 superoxide => Hydrogen peroxide + O2  (cytoplasm)
   Genes: DR045_RS00655
   KEGG R00275; MetaNetX MNXR104498

2. hydrogen peroxide reductase (thioredoxin), EC 1.11.1.7
   Hydrogen peroxide + Reduced thioredoxin => 2 H2O + Oxidized thioredoxin  (cytoplasm)
   Genes: DR045_RS04600 or DR045_RS04155
   MetaNetX MNXR84323

3. Hydrogen-Peroxide:Hydrogen-Peroxide Oxidoreductase Ec:1.11.1.6
   2 Hydrogen peroxide => 2 H2O + O2  (cytoplasm)
   Genes: DR045_RS03125
   MetaNetX MNXR1045

Genes: DR045_RS00655, DR045_RS04600, DR045_RS04155, DR045_RS03125

Subsystem: ROS detoxification